Pyrimidine catabolism in Agrococcus casei LMG 22410
Subsystem of EMBL GEMs Agrococcus casei LMG 22410, a genome-scale metabolic model of Agrococcus casei LMG 22410. It holds 3 reactions and 2 genes.
The model file names no subsystems; reactions are grouped by the subsystem or pathway that their identifiers have in BiGG, VMH, KEGG or MetaCyc, so a group may be only a fragment of its pathway.

reaction | equation | compartment | EC | gene rule | PMID
DHPM1: Dihydropyrimidinase (5,6-dihydrouracil) | 5,6-dihydrouracil + H2O → H+ + N-Carbamoyl-beta-alanine | cytosol | 3.5.2.2 | CZ674_RS13145 [WP_086992974_1] | -
UPPN: B-ureidopropionase | 2 H+ + H2O + N-Carbamoyl-beta-alanine → Beta-Alanine + CO2 + Ammonium | cytosol | 3.5.1.6 | CZ674_RS07965 [WP_086991987_1] | -
DURAD: Dihydrouracil dehydrogenase (NADP) | 5,6-dihydrouracil + NADP+ ⇌ H+ + NADPH + Uracil | cytosol | 1.3.1.2 | - | -

Genes: CZ674_RS13145, CZ674_RS07965